Organism: Streptococcus penaeicida. Proteins placed by automatic annotation (unreviewed entries).

Sub-pathway: 5-amino-1-(5-phospho-D-ribosyl)imidazole-4-carboxylate from 5-amino-1-(5-phospho-D-ribosyl)imidazole (N5-CAIR route)
Step 1 of 2: 5-(carboxyamino)imidazole ribonucleotide synthase (EC 6.3.4.18). Genes: purK (AT575_00280, A0A2N8LEH9)
  5-amino-1-(5-phospho-beta-D-ribosyl)imidazole + hydrogencarbonate + ATP = 5-carboxyamino-1-(5-phospho-D-ribosyl)imidazole + ADP + phosphate + 2 H(+) [RHEA:19317]
Step 2 of 2: 5-(carboxyamino)imidazole ribonucleotide mutase (EC 5.4.99.18). Genes: purE (AT575_00275, A0A2N8LEM2)
  5-carboxyamino-1-(5-phospho-D-ribosyl)imidazole + H(+) = 5-amino-1-(5-phospho-D-ribosyl)imidazole-4-carboxylate [RHEA:13193]

Sub-pathway: 5-amino-1-(5-phospho-D-ribosyl)imidazole-4-carboxamide from 5-amino-1-(5-phospho-D-ribosyl)imidazole-4-carboxylate
Step 1 of 2: phosphoribosylaminoimidazolesuccinocarboxamide synthase (EC 6.3.2.6). Genes: purC (AT575_00955, A0A2N8LE03), purC (AT575_00220, A0A2N8LEI1)
  5-amino-1-(5-phospho-D-ribosyl)imidazole-4-carboxylate + L-aspartate + ATP = (2S)-2-[5-amino-1-(5-phospho-beta-D-ribosyl)imidazole-4-carboxamido]succinate + ADP + phosphate + 2 H(+) [RHEA:22628]
Step 2 of 2: adenylosuccinate lyase (EC 4.3.2.2). Genes: AT575_00295 (A0A2N8LEJ2)
  N(6)-(1,2-dicarboxyethyl)-AMP = fumarate + AMP [RHEA:16853]
  (2S)-2-[5-amino-1-(5-phospho-beta-D-ribosyl)imidazole-4-carboxamido]succinate = 5-amino-1-(5-phospho-beta-D-ribosyl)imidazole-4-carboxamide + fumarate [RHEA:23920]

Sub-pathway: IMP from 5-formamido-1-(5-phospho-D-ribosyl)imidazole-4-carboxamide
Step 1 of 1: IMP cyclohydrolase (EC 3.5.4.10); phosphoribosylaminoimidazolecarboxamide formyltransferase (EC 2.1.2.3). Genes: purH (AT575_00245, A0A2N8LEJ4)
  IMP + H2O = 5-formamido-1-(5-phospho-D-ribosyl)imidazole-4-carboxamide [RHEA:18445]
  (6R)-10-formyltetrahydrofolate + 5-amino-1-(5-phospho-beta-D-ribosyl)imidazole-4-carboxamide = 5-formamido-1-(5-phospho-D-ribosyl)imidazole-4-carboxamide + (6S)-5,6,7,8-tetrahydrofolate [RHEA:22192]

Sub-pathway: N(1)-(5-phospho-D-ribosyl)glycinamide from 5-phospho-alpha-D-ribose 1-diphosphate
Step 1 of 2: amidophosphoribosyltransferase (EC 2.4.2.14). Genes: purF (AT575_00230, A0A2N8LEI7)
  5-phospho-beta-D-ribosylamine + L-glutamate + diphosphate = 5-phospho-alpha-D-ribose 1-diphosphate + L-glutamine + H2O [RHEA:14905]
Step 2 of 2: phosphoribosylamine--glycine ligase (EC 6.3.4.13). Genes: purD (AT575_00270, A0A2N8LEL9)
  5-phospho-beta-D-ribosylamine + glycine + ATP = N(1)-(5-phospho-beta-D-ribosyl)glycinamide + ADP + phosphate + H(+) [RHEA:17453]

Sub-pathway: N(2)-formyl-N(1)-(5-phospho-D-ribosyl)glycinamide from N(1)-(5-phospho-D-ribosyl)glycinamide (10-formyl THF route)
Step 1 of 1: phosphoribosylglycinamide formyltransferase 1 (EC 2.1.2.2). Genes: purN (AT575_00240, A0A2N8LEH8)
  N(1)-(5-phospho-beta-D-ribosyl)glycinamide + (6R)-10-formyltetrahydrofolate = N(2)-formyl-N(1)-(5-phospho-beta-D-ribosyl)glycinamide + (6S)-5,6,7,8-tetrahydrofolate + H(+) [RHEA:15053]

Pathway: IMP biosynthesis via de novo pathway (purine metabolism) in Streptococcus penaeicida.
